Protein translocation > chloroplast > inner envelope TIC translocation system > TOC-TIC interconnecting protein (Tic236)
Spirodela polyrhiza, MapMan bin assignment (MapMan store resource 545)

Identifier: 23.1.3.7
Parent bin: Protein translocation > chloroplast > inner envelope TIC translocation system

Genes assigned to this bin (1):
- spipo21g0013000
